L-threonine degradation via oxydo-reductase pathway in Streptomyces chartreusis

Class: Amino-acid degradation. Proteins placed by automatic annotation (unreviewed entries).

Sub-pathway: glycine from L-threonine
Step 1 of 2: L-threonine 3-dehydrogenase (EC 1.1.1.103). Genes: tdh (HUT05_07295, A0A7H8T130)
  L-threonine + NAD(+) = (2S)-2-amino-3-oxobutanoate + NADH + H(+) [RHEA:13161]
Step 2 of 2: glycine C-acetyltransferase (EC 2.3.1.29). Genes: kbl (HUT05_07290, A0A7H8T1D9)
  glycine + acetyl-CoA = (2S)-2-amino-3-oxobutanoate + CoA [RHEA:20736]
